A KEGG organism pathway
Organism: Serratia ficaria (Prokaryotes > Bacteria > Enterobacteria > Serratia)
Projected from a reference pathway through KEGG orthologs, so not all of it need apply to this organism.

Reaction sequence 1:
1. L-Glutamate => L-Glutamyl-tRNA(Glu). tRNA(Glu) + L-Glutamate + ATP <=> L-Glutamyl-tRNA(Glu) + Diphosphate + AMP (R05578, EC 6.1.1.17). Catalysed by glutamyl-tRNA synthetase: gltX (SAMEA4384070_3552).
2. L-Glutamyl-tRNA(Glu) => (S)-4-Amino-5-oxopentanoate. L-Glutamyl-tRNA(Glu) + NADPH + H+ <=> (S)-4-Amino-5-oxopentanoate + tRNA(Glu) + NADP+ (R04109, EC 1.2.1.70). Catalysed by glutamyl-tRNA reductase: hemA (SAMEA4384070_2060).
3. (S)-4-Amino-5-oxopentanoate => 5-Aminolevulinate. 5-Aminolevulinate <=> (S)-4-Amino-5-oxopentanoate (R02272, EC 5.4.3.8). Catalysed by glutamate-1-semialdehyde 2,1-aminomutase: hemL (SAMEA4384070_0806).
4. 5-Aminolevulinate => Porphobilinogen. 2 5-Aminolevulinate <=> Porphobilinogen + 2 H2O (R00036, EC 4.2.1.24). Catalysed by porphobilinogen synthase: hemB (SAMEA4384070_0229).
5. Porphobilinogen => Hydroxymethylbilane. 4 Porphobilinogen + H2O <=> Hydroxymethylbilane + 4 Ammonia (R00084, EC 2.5.1.61). Catalysed by hydroxymethylbilane synthase: hemC (SAMEA4384070_0147).
6. Hydroxymethylbilane => Uroporphyrinogen III. Hydroxymethylbilane <=> Uroporphyrinogen III + H2O (R03165, EC 4.2.1.75). Catalysed by uroporphyrinogen-III synthase: SAMEA4384070_0146.
7. Uroporphyrinogen III => Coproporphyrinogen III. Uroporphyrinogen III <=> Coproporphyrinogen III + 4 CO2 (R03197, EC 4.1.1.37). Catalysed by uroporphyrinogen decarboxylase: hemE (SAMEA4384070_0277).
8. Coproporphyrinogen III => Protoporphyrinogen IX. Coproporphyrinogen III + Oxygen <=> Protoporphyrinogen IX + 2 CO2 + 2 H2O (R03220, EC 1.3.3.3). Catalysed by coproporphyrinogen III oxidase: hemF (SAMEA4384070_3594). Alternatively: Coproporphyrinogen III + 2 S-Adenosyl-L-methionine <=> Protoporphyrinogen IX + 2 CO2 + 2 L-Methionine + 2 5'-Deoxyadenosine (R06895, EC 1.3.98.3). Catalysed by oxygen-independent coproporphyrinogen III oxidase: hemN_2 (SAMEA4384070_4802).
9. Protoporphyrinogen IX => Protoporphyrin. Protoporphyrinogen IX + 3 Quinone <=> Protoporphyrin + 3 Hydroquinone (R09489, EC 1.3.5.3). Catalysed by menaquinone-dependent protoporphyrinogen oxidase: hemG (SAMEA4384070_0240).
10. Protoporphyrin => Heme. Protoporphyrin + Fe2+ <=> Heme + 2 H+ (R00310, EC 4.98.1.1). Catalysed by protoporphyrin/coproporphyrin ferrochelatase: hemH (SAMEA4384070_1170).

Reaction sequence 2:
1. L-Glutamyl-tRNA(Glu) => (S)-4-Amino-5-oxopentanoate. Reaction R04109 (hemA), as in step 2 of reaction sequence 1.
2. (S)-4-Amino-5-oxopentanoate => 5-Aminolevulinate. Reaction R02272 (hemL), as in step 3 of reaction sequence 1.
3. 5-Aminolevulinate => Porphobilinogen. Reaction R00036 (hemB), as in step 4 of reaction sequence 1.
4. Porphobilinogen => Hydroxymethylbilane. Reaction R00084 (hemC), as in step 5 of reaction sequence 1.
5. Hydroxymethylbilane => Uroporphyrinogen III. Reaction R03165 (SAMEA4384070_0146), as in step 6 of reaction sequence 1.
6. Uroporphyrinogen III => Precorrin 2. 2 S-Adenosyl-L-methionine + Uroporphyrinogen III <=> 2 S-Adenosyl-L-homocysteine + Precorrin 2 (R03194, EC 2.1.1.107). Catalysed by uroporphyrin-III C-methyltransferase / precorrin-2 dehydrogenase / sirohydrochlorin ferrochelatase: cysG_3 (SAMEA4384070_4557), cysG_1 (SAMEA4384070_0845); uroporphyrin-III C-methyltransferase: cysG_2 (SAMEA4384070_2921); uroporphyrin-III C-methyltransferase: hemX (SAMEA4384070_0145).
7. Precorrin 2 => Sirohydrochlorin. Precorrin 2 + NAD+ <=> Sirohydrochlorin + NADH + H+ (R03947, EC 1.3.1.76). Catalysed by uroporphyrin-III C-methyltransferase / precorrin-2 dehydrogenase / sirohydrochlorin ferrochelatase: cysG_3, cysG_1.
8. Sirohydrochlorin => Siroheme. Siroheme + 2 H+ <=> Fe2+ + Sirohydrochlorin (R02864, EC 4.99.1.4). Catalysed by uroporphyrin-III C-methyltransferase / precorrin-2 dehydrogenase / sirohydrochlorin ferrochelatase: cysG_3, cysG_1.

Further reactions:
  Cob(II)yrinate a,c diamide => Adenosyl cobyrinate a,c diamide. 2 ATP + 2 Cob(II)yrinate a,c diamide + [Reduced NADPH---hemoprotein reductase] <=> 2 Triphosphate + 2 Adenosyl cobyrinate a,c diamide + [Oxidized NADPH---hemoprotein reductase] (R12184, EC 2.5.1.17). Catalysed by cob(I)alamin adenosyltransferase: btuR (SAMEA4384070_2706).
  Coproporphyrin III => Fe-coproporphyrin III. Fe-coproporphyrin III + 2 H+ <=> Coproporphyrin III + Fe2+ (R11329, EC 4.99.1.9). Catalysed by protoporphyrin/coproporphyrin ferrochelatase: hemH.
  Cob(I)yrinate a,c diamide => Adenosyl cobyrinate a,c diamide. Cob(I)yrinate a,c diamide + ATP <=> Adenosyl cobyrinate a,c diamide + Triphosphate (R05220, EC 2.5.1.17). Catalysed by cob(I)alamin adenosyltransferase: btuR.
  Uroporphyrinogen I => Coproporphyrinogen I. Uroporphyrinogen I <=> Coproporphyrinogen I + 4 CO2 (R04972, EC 4.1.1.37). Catalysed by uroporphyrinogen decarboxylase: hemE.
  Fe2+ => Fe3+. Oxygen + 4 Fe2+ + 4 H+ <=> 4 Fe3+ + 2 H2O (R00078, EC 1.16.3.1). Catalysed by bacterioferritin: bfr (SAMEA4384070_4509).
  Heme => Heme O. Heme + H2O + trans,trans-Farnesyl diphosphate <=> Heme O + Diphosphate (R07411, EC 2.5.1.141). Catalysed by heme o synthase: cyoE (SAMEA4384070_1110).
  Cob(I)alamin => Cobamide coenzyme. ATP + Cob(I)alamin <=> Triphosphate + Cobamide coenzyme (R01492, EC 2.5.1.17). Catalysed by cob(I)alamin adenosyltransferase: btuR.
  Cobinamide => Adenosyl cobinamide. ATP + Cobinamide <=> Triphosphate + Adenosyl cobinamide (R07268, EC 2.5.1.17). Catalysed by cob(I)alamin adenosyltransferase: btuR.

Name of this pathway: Porphyrin metabolism - Serratia ficaria
KEGG pathway sfj00860
Class: Metabolism > Metabolism of cofactors and vitamins

Modules complete in this genome:
  Heme biosynthesis, plants and bacteria, glutamate => heme (M00121)
  Siroheme biosynthesis, glutamyl-tRNA => siroheme (M00846)
